Galactose metabolism in Chordeiles acutipennis

Class: Carbohydrate metabolism. Proteins placed by automatic annotation (unreviewed entries).

Member: aldose 1-epimerase (EC 5.1.3.3). Genes: Galm (CHOACU_R11319, A0A7L0UBJ5)
  alpha-D-glucose = beta-D-glucose [RHEA:10264]
  alpha-D-galactose = beta-D-galactose [RHEA:28675]
Member: UDP-glucose--hexose-1-phosphate uridylyltransferase (EC 2.7.7.12). Genes: Galt (CHOACU_R04385, A0A7L0UB09)
  alpha-D-galactose 1-phosphate + UDP-alpha-D-glucose = alpha-D-glucose 1-phosphate + UDP-alpha-D-galactose [RHEA:13989]
Member: UDP-glucose 4-epimerase (EC 5.1.3.2); UDP-N-acetylglucosamine 4-epimerase (EC 5.1.3.7). Genes: Gale (CHOACU_R01593, A0A7L0U4J2)
  UDP-alpha-D-glucose = UDP-alpha-D-galactose [RHEA:22168]
  UDP-N-acetyl-alpha-D-glucosamine = UDP-N-acetyl-alpha-D-galactosamine [RHEA:20517]
